Myo-inositol biosynthesis in Stemphylium lycopersici

Class: Polyol metabolism. Proteins placed by automatic annotation (unreviewed entries).

Sub-pathway: myo-inositol from D-glucose 6-phosphate
Step 1 of 2: inositol-3-phosphate synthase (EC 5.5.1.4). Genes: DDE83_003701 (A0A364N6Z8)
  D-glucose 6-phosphate = 1D-myo-inositol 3-phosphate [RHEA:10716]
Step 2 of 2: inositol-phosphate phosphatase (EC 3.1.3.25). Genes: DDE83_006426 (A0A364MZD2), DDE83_002708 (A0A364N9N0), DDE83_000323 (A0A364NG38)
  a myo-inositol phosphate + H2O = myo-inositol + phosphate [RHEA:24056]
